MapMan bin: Phytohormone action > abscisic acid > perception and signalling > signal transducer (KEG)
Species: Cenchrus purpureus
Database: MapMan bin assignment (PLAZA 5.0)
Identifier: 11.1.2.4
Parent bin: Phytohormone action > abscisic acid > perception and signalling

Genes assigned to this bin (2):
- GWHGAORA002855
- GWHGAORA037823
